One subsystem of Gut microbiome atlas model msp_1082, a genome-scale metabolic model of unclassified Clostridiales 1 (metagenomic species pangenome msp_1082): 9 reactions.
The model file names no subsystems; reactions are grouped by the subsystem or pathway that their identifiers have in BiGG, VMH, KEGG or MetaCyc, so a group may be only a fragment of its pathway.

- L-Serine → NH3 + Pyruvate in the cytosol. L-serine ammonia-lyase (EC 4.2.1.13, 4.3.1.15, 4.3.1.17, 4.3.1.19), no gene assigned.
- ATP + L-Aspartate + H+ ⇌ ADP + 4-Phospho-L-aspartate in the cytosol. ATP:L-aspartate 4-phosphotransferase (EC 2.7.2.4), no gene assigned.
- NADP + Phosphate + L-Aspartate4-semialdehyde ⇌ NADPH + 4-Phospho-L-aspartate in the cytosol. L-Aspartate-4-semialdehyde:NADP+ oxidoreductase (phosphorylating) (EC 1.2.1.11), no gene assigned.
- H2O + O2 + Sarcosine → H2O2 + Glycine + Formaldehyde in the cytosol. Sarcosine:oxygen oxidoreductase (demethylating) (EC 1.5.3.1), no gene assigned.
- 2-Oxoglutarate + Glycine ⇌ L-Glutamate + Glyoxalate in the cytosol. Glycine:2-oxoglutarate aminotransferase (EC 2.6.1.4), no gene assigned.
- H2O + Cystathionine ⇌ NH3 + L-Cysteine + 2-Oxobutyrate in the cytosol. L-Cystathionine Lysteine-lyase (deaminating) (EC 4.4.1.1), no gene assigned.
- NADH + H+ + 3-Phosphonooxypyruvate → NAD + 3-Phosphoglycerate in the cytosol. 3-Phospho-D-glycerate:NAD+ 2-oxidoreductase (EC 1.1.1.95), no gene assigned.
- L-Serine + Indoleglycerol phosphate → H2O + L-Tryptophan + Glyceraldehyde3-phosphate in the cytosol. L-Serine hydro-lyase (adding indoleglycerol-phosphate) (EC 4.2.1.20), no gene assigned.
- NAD + Dihydrolipolprotein ⇌ NADH + H+ + Lipoylprotein in the cytosol. dihydrolipoylprotein:NAD+ oxidoreductase (EC 1.8.1.4), no gene assigned.

Subsystem: Glycine, serine and threonine metabolism